Pathway: Valine, leucine and isoleucine biosynthesis - Cherax quadricarinatus (Australian red claw crayfish)
KEGG pathway cqd00290
Organism: Cherax quadricarinatus (Australian red claw crayfish) (Eukaryotes > Animals > other Arthropods > Crustaceans)
Derived from the reference map by orthology, which does not show that the pathway is active here.
Class: Metabolism > Amino acid metabolism

Reactions
- 3-Methyl-2-oxobutanoic acid => L-Valine. L-Valine + 2-Oxoglutarate <=> 3-Methyl-2-oxobutanoic acid + L-Glutamate (R01214, EC 2.6.1.42). Catalysed by branched-chain amino acid aminotransferase: Bcat (128687243).
- (S)-3-Methyl-2-oxopentanoic acid => L-Isoleucine. L-Isoleucine + 2-Oxoglutarate <=> (S)-3-Methyl-2-oxopentanoic acid + L-Glutamate (R02199, EC 2.6.1.42). Catalysed by branched-chain amino acid aminotransferase: Bcat.
- L-Threonine => 2-Oxobutanoate. L-Threonine <=> 2-Oxobutanoate + Ammonia (R00996, EC 4.3.1.19). Catalysed by L-serine/L-threonine ammonia-lyase: 128686160.
- L-Leucine <=> 4-Methyl-2-oxopentanoate. L-Leucine + 2-Oxoglutarate <=> 4-Methyl-2-oxopentanoate + L-Glutamate (R01090, EC 2.6.1.42). Catalysed by branched-chain amino acid aminotransferase: Bcat.
